Organism: Spirodela polyrhiza
Source: MapMan bin assignment (MapMan store resource 545)

Genes assigned to this bin (1):
- spipo4g0008800

MapMan bin: Secondary metabolism > terpenoids > carotenoid biosynthesis > xanthophylls > zeaxanthin epoxidase (ZEP)
Identifier: 9.1.6.2.3
Parent bin: Secondary metabolism > terpenoids > carotenoid biosynthesis > xanthophylls
